Organism: Paucilactobacillus vaccinostercus DSM 20634. Proteins placed by automatic annotation (unreviewed entries).

Other members. Genes: lspA (FC26_GL002159, A0A0R2AFS2)

Pathway: lipoprotein biosynthesis (signal peptide cleavage) (protein modification) in Paucilactobacillus vaccinostercus DSM 20634.
